L-arginine biosynthesis in Seohaeicola zhoushanensis

Class: Amino-acid biosynthesis. Proteins placed by automatic annotation (unreviewed entries).

Sub-pathway: N(2)-acetyl-L-ornithine from L-glutamate
Step 1 of 4: amino-acid N-acetyltransferase (EC 2.3.1.1); glutamate N-acetyltransferase (EC 2.3.1.35). Genes: argJ (GCM10017056_01320, A0A8J3GT31)
  L-glutamate + acetyl-CoA = N-acetyl-L-glutamate + CoA + H(+) [RHEA:24292]
  N(2)-acetyl-L-ornithine + L-glutamate = N-acetyl-L-glutamate + L-ornithine [RHEA:15349]
Step 2 of 4: acetylglutamate kinase (EC 2.7.2.8). Genes: argB (GCM10017056_38180, A0A8J3M9Z1)
  N-acetyl-L-glutamate + ATP = N-acetyl-L-glutamyl 5-phosphate + ADP [RHEA:14629]
Step 3 of 4: N-acetyl-gamma-glutamyl-phosphate reductase (EC 1.2.1.38). Genes: argC2 (GCM10017056_03330, A0A8J3GUF0), argC (GCM10017056_18260, A0A8J3GWT4)
  N-acetyl-L-glutamate 5-semialdehyde + phosphate + NADP(+) = N-acetyl-L-glutamyl 5-phosphate + NADPH + H(+) [RHEA:21588]
Step 4 of 4: acetylornithine transaminase (EC 2.6.1.11). Genes: argD (GCM10017056_20320, A0A8J3M6R8)
  N(2)-acetyl-L-ornithine + 2-oxoglutarate = N-acetyl-L-glutamate 5-semialdehyde + L-glutamate [RHEA:18049]

Sub-pathway: carbamoyl phosphate from bicarbonate
Step 1 of 1: carbamoyl-phosphate synthase (glutamine-hydrolyzing) (EC 6.3.5.5). Genes: carA (GCM10017056_27530, A0A8J3M8Q4)
  hydrogencarbonate + L-glutamine + 2 ATP + H2O = carbamoyl phosphate + L-glutamate + 2 ADP + phosphate + 2 H(+) [RHEA:18633]
  L-glutamine + H2O = L-glutamate + NH4(+) [RHEA:15889]
Step 1 of 1: carbamoyl-phosphate synthase (glutamine-hydrolyzing) (EC 6.3.5.5); carbamoyl-phosphate synthase (ammonia) (EC 6.3.4.16). Genes: carB (GCM10017056_10510, A0A8J3GUR6)
  hydrogencarbonate + L-glutamine + 2 ATP + H2O = carbamoyl phosphate + L-glutamate + 2 ADP + phosphate + 2 H(+) [RHEA:18633]
  hydrogencarbonate + NH4(+) + 2 ATP = carbamoyl phosphate + 2 ADP + phosphate + 2 H(+) [RHEA:18029]

Sub-pathway: L-arginine from L-ornithine and carbamoyl phosphate
Step 2 of 3: argininosuccinate synthase (EC 6.3.4.5). Genes: argG (GCM10017056_04030, A0A8J3GU60)
  L-citrulline + L-aspartate + ATP = 2-(N(omega)-L-arginino)succinate + AMP + diphosphate + H(+) [RHEA:10932]
Step 3 of 3: argininosuccinate lyase (EC 4.3.2.1). Genes: argH (GCM10017056_00480, A0A8J3GTT9)
  2-(N(omega)-L-arginino)succinate = fumarate + L-arginine [RHEA:24020]
